Protein biosynthesis > organelle machinery > plastidial ribosome > small ribosomal subunit proteome > component psRPS18
Oryza sativa ssp. indica, MapMan bin assignment (PLAZA 5.0)

Identifier: 17.7.2.2.18
Parent bin: Protein biosynthesis > organelle machinery > plastidial ribosome > small ribosomal subunit proteome

Genes assigned to this bin (2):
- OsR498G0101139100.01
- OsR498G0815685200.01
